MapMan bin: Vesicle trafficking > Golgi-ER retrograde trafficking > Coat protein I (COPI) coatomer machinery > coat protein complex > cargo adaptor F-subcomplex
Species: Anthoceros agrestis
Database: MapMan bin assignment (PLAZA 5.0)
Identifier: 22.2.1.1.4
Parent bin: Vesicle trafficking > Golgi-ER retrograde trafficking > Coat protein I (COPI) coatomer machinery > coat protein complex
Child terms with annotated genes: Vesicle trafficking > Golgi-ER retrograde trafficking > Coat protein I (COPI) coatomer machinery > coat protein complex > cargo adaptor F-subcomplex > subunit beta (1); Vesicle trafficking > Golgi-ER retrograde trafficking > Coat protein I (COPI) coatomer machinery > coat protein complex > cargo adaptor F-subcomplex > subunit gamma (1); Vesicle trafficking > Golgi-ER retrograde trafficking > Coat protein I (COPI) coatomer machinery > coat protein complex > cargo adaptor F-subcomplex > subunit delta (1); Vesicle trafficking > Golgi-ER retrograde trafficking > Coat protein I (COPI) coatomer machinery > coat protein complex > cargo adaptor F-subcomplex > subunit zeta (1)

Vesicle trafficking > Golgi-ER retrograde trafficking > Coat protein I (COPI) coatomer machinery > coat protein complex > cargo adaptor F-subcomplex > subunit beta (1):
AagrBONN_evm.TU.Sc2ySwM_344.2187

Vesicle trafficking > Golgi-ER retrograde trafficking > Coat protein I (COPI) coatomer machinery > coat protein complex > cargo adaptor F-subcomplex > subunit gamma (1):
- AagrBONN_evm.TU.Sc2ySwM_117.3440

Vesicle trafficking > Golgi-ER retrograde trafficking > Coat protein I (COPI) coatomer machinery > coat protein complex > cargo adaptor F-subcomplex > subunit delta (1):
AagrBONN_evm.TU.Sc2ySwM_228.2368

Vesicle trafficking > Golgi-ER retrograde trafficking > Coat protein I (COPI) coatomer machinery > coat protein complex > cargo adaptor F-subcomplex > subunit zeta (1):
AagrBONN_evm.TU.Sc2ySwM_344.2373
